# Lipid metabolism > lipid degradation > fatty acid degradation > glyoxylate cycle > acetate-malate shunt

Organism: Solanum lycopersicum
Source: MapMan bin assignment (PLAZA 5.0)

Lipid metabolism > lipid degradation > fatty acid degradation > glyoxylate cycle > acetate-malate shunt > peroxisomal acetyl-CoA synthetase (ACN/BZU) (2):
- LOC101265715 (acetate--CoA ligase CCL3)
- LOC101259973 (acetate--CoA ligase CCL3)

Identifier: 5.7.3.6.6
Parent bin: Lipid metabolism > lipid degradation > fatty acid degradation > glyoxylate cycle
Child terms with annotated genes: Lipid metabolism > lipid degradation > fatty acid degradation > glyoxylate cycle > acetate-malate shunt > peroxisomal acetyl-CoA synthetase (ACN/BZU) (2)
